One subsystem of AGORA2 Neisseria flavescens NRL30031 H210, a genome-scale metabolic model of Neisseria flavescens NRL30031 H210, version 2.01: 15 reactions and 20 genes.
Reactions are grouped by the subsystem they have in other AGORA2 strains.

- ATP + 5-Phospho-alpha-D-ribose 1-diphosphate -> Diphosphate + 1-(5-Phosphoribosyl)-ATP in the cytoplasm. ATP phosphoribosyltransferase (EC 2.4.2.17), encoded by 546264.5.1345_2.peg or 546264.5.842_1.peg.
- H2O + 1-(5-Phosphoribosyl)-ATP -> H+ + Diphosphate + 1-(5-Phosphoribosyl)-AMP in the cytoplasm. phosphoribosyl-ATP pyrophosphatase (EC 3.6.1.31), encoded by 546264.5.398_4.peg.
- H2O + 1-(5-Phosphoribosyl)-AMP -> 1-(5-Phosphoribosyl)-5-[(5-phosphoribosylamino)methylideneamino]imidazole-4-carboxamide in the cytoplasm. phosphoribosyl-AMP cyclohydrolase (EC 3.5.4.19), encoded by 546264.5.399_5.peg.
- 1-(5-Phosphoribosyl)-5-[(5-phosphoribosylamino)methylideneamino]imidazole-4-carboxamide <-> 5-[(5-phospho-1-deoxyribulos-1-ylamino)methylideneamino]-1-(5-phosphoribosyl)imidazole-4-carboxamide in the cytoplasm. 1-(5-phosphoribosyl)-5-[(5-phosphoribosylamino)methylideneamino)imidazole-4-carboxamide isomerase (EC 5.3.1.16), encoded by 546264.5.402_6.peg.
- L-glutamine + 5-[(5-phospho-1-deoxyribulos-1-ylamino)methylideneamino]-1-(5-phosphoribosyl)imidazole-4-carboxamide -> 5-Amino-1-(5-Phospho-D-ribosyl)imidazole-4-carboxamide + D-erythro-1-(Imidazol-4-yl)glycerol 3-phosphate + L-glutamate + H+ in the cytoplasm. Imidazole-glycerol-3-phosphate synthase (EC 2.4.2.-), encoded by 546264.5.403_7.peg or 546264.5.404_7.peg.
- D-erythro-1-(Imidazol-4-yl)glycerol 3-phosphate -> H2O + 3-(Imidazol-4-yl)-2-oxopropyl phosphate in the cytoplasm. imidazoleglycerol-phosphate dehydratase (EC 4.2.1.19), encoded by 546264.5.405_8.peg.
- 2-Oxoglutarate + L-Histidinol phosphate <-> L-glutamate + 3-(Imidazol-4-yl)-2-oxopropyl phosphate in the cytoplasm. Histidinol-phosphate aminotransferase (EC 2.6.1.9), encoded by 546264.5.406_9.peg.
- N-Formimidoyl-L-glutamate + H2O + H+ -> Formamide + L-glutamate in the cytoplasm. formimidoylglutamase (EC 3.5.3.8), encoded by NEIFLAOT_RS04140.
- H2O + L-Histidinol phosphate -> L-Histidinol + phosphate in the cytoplasm. histidinol-phosphatase (EC 3.1.3.15), encoded by 546264.5.1037.peg.
- H2O + L-Histidinol + 2 NAD+ -> 3 H+ + L-histidine + 2 NADH in the cytoplasm. histidinol dehydrogenase (EC 1.1.1.23), encoded by 546264.5.840_15.peg.
- H+ + L-histidine -> CO2 + Histamine in the cytoplasm. Histidine Decarboxylase (EC 4.1.1.22, 4.1.1.28), encoded by NEIFLAOT_RS09535 or WP_039864330.1.
- L-Histidinol + NAD+ <-> H+ + L-Histidinal + NADH in the cytoplasm. L-histidinol:NAD+ oxidoreductase, encoded by hisD [WP_003680029.1] or NEIFLAOT_RS04050 or NEIFLAOT_RS04050 or hisD [WP_003680029.1].
- H2O + L-Histidinal + NAD+ -> 2 H+ + L-histidine + NADH in the cytoplasm. L-histidinal:NAD+ oxidoreductase, encoded by NEIFLAOT_RS04050 or hisD [WP_003680029.1] or NEIFLAOT_RS04050 or hisD [WP_003680029.1].
- H2O + imidazole-4-acetaldehyde + NAD+ -> 2 H+ + imidazol-4-ylacetate + NADH in the cytoplasm. Imidazole Acetaldeyde Dehydrogenase (EC 1.2.1.3), encoded by aldA [WP_004464609.1] or NEIFLAOT_RS07905 or FAH67_RS06180 [WP_003681281.1].
- H2O + N-Formyl-L-aspartate <-> L-aspartate + Formate in the cytoplasm. N-Formyl-L-aspartate amidohydrolase, encoded by NEIFLAOT_RS09940.

Genes: 546264.5.1345_2.peg, 546264.5.842_1.peg, NEIFLAOT_RS04140, NEIFLAOT_RS09535, WP_039864330.1, 546264.5.840_15.peg, hisD, NEIFLAOT_RS04050, 546264.5.1037.peg, 546264.5.406_9.peg, 546264.5.403_7.peg, 546264.5.404_7.peg, 546264.5.405_8.peg, aldA, NEIFLAOT_RS07905, FAH67_RS06180, NEIFLAOT_RS09940, 546264.5.399_5.peg, 546264.5.398_4.peg, 546264.5.402_6.peg

Subsystem: Histidine metabolism